Path2Models BMID000000141541: Metabolism of xenobiotics by cytochrome P450
Organism: Drosophila willistoni
24 reactions and 50 genes.
The model assigns no subsystems; reactions are grouped by the KEGG pathway of their KEGG reaction, so a group may be only a fragment of its pathway. Arrows are two-way because the pipeline did not curate directions.

1. 2-bromoacetaldehyde:glutathione S-(formylmethyl)transferase (MNXR60365_i), EC 2.5.1.18
   H(+) + bromide + S-(Formylmethyl)glutathione <=> glutathione + 2-Bromoacetaldehyde  (intracellular)
   Genes: LOC6647125 [Dwil_GK11202] or LOC6646974 [Dwil_GK11204] or LOC6646973 [Dwil_GK11205] or Dwil_GK11206 or Dwil_GK11874 or LOC6647128 [Dwil_GK11878] or GstD11 [Dwil_GK11879] or gfzf [Dwil_GK12738] or LOC6640733 [Dwil_GK15954] or GstE14 [Dwil_GK17977] or GstT3 [Dwil_GK19806] or LOC6645945 [Dwil_GK20355] or GstO1 [Dwil_GK20538] or GstE12 [Dwil_GK21654] or LOC6652301 [Dwil_GK22981] or LOC6652300 [Dwil_GK22982] or LOC6652299 [Dwil_GK22983] or GstE3 [Dwil_GK22984] or LOC6652296 [Dwil_GK22987] or LOC6652295 [Dwil_GK22988] or LOC6652292 [Dwil_GK22991] or GstE9 [Dwil_GK22992] or GstE11 [Dwil_GK23004] or GstE10 [Dwil_GK23233] or Mgstl [Dwil_GK25033] or GstT4 [Dwil_GK25235]

2. 1,2-dibromoethane:glutathione ethylenetransferase (episulfonium-forming) (MNXR60364_i), EC 2.5.1.18
   2 H(+) + 2 bromide + Glutathione episulfonium ion <=> H(+) + glutathione + 1,2-dibromoethane  (intracellular)
   Genes: LOC6647125 [Dwil_GK11202] or LOC6646974 [Dwil_GK11204] or LOC6646973 [Dwil_GK11205] or Dwil_GK11206 or Dwil_GK11874 or LOC6647128 [Dwil_GK11878] or GstD11 [Dwil_GK11879] or gfzf [Dwil_GK12738] or LOC6640733 [Dwil_GK15954] or GstE14 [Dwil_GK17977] or GstT3 [Dwil_GK19806] or LOC6645945 [Dwil_GK20355] or GstO1 [Dwil_GK20538] or GstE12 [Dwil_GK21654] or LOC6652301 [Dwil_GK22981] or LOC6652300 [Dwil_GK22982] or LOC6652299 [Dwil_GK22983] or GstE3 [Dwil_GK22984] or LOC6652296 [Dwil_GK22987] or LOC6652295 [Dwil_GK22988] or LOC6652292 [Dwil_GK22991] or GstE9 [Dwil_GK22992] or GstE11 [Dwil_GK23004] or GstE10 [Dwil_GK23233] or Mgstl [Dwil_GK25033] or GstT4 [Dwil_GK25235]

3. trichloroethene:glutathione S-(1,2-dichlorovinyl)transferase (MNXR42557_i), EC 2.5.1.18
   H(+) + Cl(-) + DCVG <=> trichloroethene + glutathione  (intracellular)
   Genes: LOC6647125 [Dwil_GK11202] or LOC6646974 [Dwil_GK11204] or LOC6646973 [Dwil_GK11205] or Dwil_GK11206 or Dwil_GK11874 or LOC6647128 [Dwil_GK11878] or GstD11 [Dwil_GK11879] or gfzf [Dwil_GK12738] or LOC6640733 [Dwil_GK15954] or GstE14 [Dwil_GK17977] or GstT3 [Dwil_GK19806] or LOC6645945 [Dwil_GK20355] or GstO1 [Dwil_GK20538] or GstE12 [Dwil_GK21654] or LOC6652301 [Dwil_GK22981] or LOC6652300 [Dwil_GK22982] or LOC6652299 [Dwil_GK22983] or GstE3 [Dwil_GK22984] or LOC6652296 [Dwil_GK22987] or LOC6652295 [Dwil_GK22988] or LOC6652292 [Dwil_GK22991] or GstE9 [Dwil_GK22992] or GstE11 [Dwil_GK23004] or GstE10 [Dwil_GK23233] or Mgstl [Dwil_GK25033] or GstT4 [Dwil_GK25235]

4. 2,3-dihydro-2-S-glutathionyl-3-hydroxy bromobenzene glutathione-lyase (epoxide-forming) (MNXR42537_i), EC 2.5.1.18
   Bromobenzene-2,3-oxide + glutathione <=> 2,3-Dihydro-2-S-glutathionyl-3-hydroxy bromobenzene  (intracellular)
   Genes: LOC6647125 [Dwil_GK11202] or LOC6646974 [Dwil_GK11204] or LOC6646973 [Dwil_GK11205] or Dwil_GK11206 or Dwil_GK11874 or LOC6647128 [Dwil_GK11878] or GstD11 [Dwil_GK11879] or gfzf [Dwil_GK12738] or LOC6640733 [Dwil_GK15954] or GstE14 [Dwil_GK17977] or GstT3 [Dwil_GK19806] or LOC6645945 [Dwil_GK20355] or GstO1 [Dwil_GK20538] or GstE12 [Dwil_GK21654] or LOC6652301 [Dwil_GK22981] or LOC6652300 [Dwil_GK22982] or LOC6652299 [Dwil_GK22983] or GstE3 [Dwil_GK22984] or LOC6652296 [Dwil_GK22987] or LOC6652295 [Dwil_GK22988] or LOC6652292 [Dwil_GK22991] or GstE9 [Dwil_GK22992] or GstE11 [Dwil_GK23004] or GstE10 [Dwil_GK23233] or Mgstl [Dwil_GK25033] or GstT4 [Dwil_GK25235]

5. 1,1-dichloroethylene-epoxide:glutathione S-(chloroepoxyethyl)transferase [2-(S-glutathionyl)acetyl-chloride-forming] (MNXR42551_i), EC 2.5.1.18
   H(+) + Cl(-) + 2-(S-Glutathionyl)acetyl chloride <=> glutathione + 1,1-Dichloroethylene epoxide  (intracellular)
   Genes: LOC6647125 [Dwil_GK11202] or LOC6646974 [Dwil_GK11204] or LOC6646973 [Dwil_GK11205] or Dwil_GK11206 or Dwil_GK11874 or LOC6647128 [Dwil_GK11878] or GstD11 [Dwil_GK11879] or gfzf [Dwil_GK12738] or LOC6640733 [Dwil_GK15954] or GstE14 [Dwil_GK17977] or GstT3 [Dwil_GK19806] or LOC6645945 [Dwil_GK20355] or GstO1 [Dwil_GK20538] or GstE12 [Dwil_GK21654] or LOC6652301 [Dwil_GK22981] or LOC6652300 [Dwil_GK22982] or LOC6652299 [Dwil_GK22983] or GstE3 [Dwil_GK22984] or LOC6652296 [Dwil_GK22987] or LOC6652295 [Dwil_GK22988] or LOC6652292 [Dwil_GK22991] or GstE9 [Dwil_GK22992] or GstE11 [Dwil_GK23004] or GstE10 [Dwil_GK23233] or Mgstl [Dwil_GK25033] or GstT4 [Dwil_GK25235]

6. S-(2,2-dichloro-1-hydroxy)ethyl-glutathione 2,2-dichloroacetaldehyde-lyase (glutathione-forming) (MNXR42550_i), EC 2.5.1.18
   2,2-Dichloroacetaldehyde + glutathione <=> S-(2,2-Dichloro-1-hydroxy)ethyl glutathione  (intracellular)
   Genes: LOC6647125 [Dwil_GK11202] or LOC6646974 [Dwil_GK11204] or LOC6646973 [Dwil_GK11205] or Dwil_GK11206 or Dwil_GK11874 or LOC6647128 [Dwil_GK11878] or GstD11 [Dwil_GK11879] or gfzf [Dwil_GK12738] or LOC6640733 [Dwil_GK15954] or GstE14 [Dwil_GK17977] or GstT3 [Dwil_GK19806] or LOC6645945 [Dwil_GK20355] or GstO1 [Dwil_GK20538] or GstE12 [Dwil_GK21654] or LOC6652301 [Dwil_GK22981] or LOC6652300 [Dwil_GK22982] or LOC6652299 [Dwil_GK22983] or GstE3 [Dwil_GK22984] or LOC6652296 [Dwil_GK22987] or LOC6652295 [Dwil_GK22988] or LOC6652292 [Dwil_GK22991] or GstE9 [Dwil_GK22992] or GstE11 [Dwil_GK23004] or GstE10 [Dwil_GK23233] or Mgstl [Dwil_GK25033] or GstT4 [Dwil_GK25235]

7. chloroacetyl-chloride:glutathione S-chloroacetyltransferase (MNXR42552_i), EC 2.5.1.18
   H(+) + Cl(-) + S-(2-Chloroacetyl)glutathione <=> Chloroacetyl chloride + glutathione  (intracellular)
   Genes: LOC6647125 [Dwil_GK11202] or LOC6646974 [Dwil_GK11204] or LOC6646973 [Dwil_GK11205] or Dwil_GK11206 or Dwil_GK11874 or LOC6647128 [Dwil_GK11878] or GstD11 [Dwil_GK11879] or gfzf [Dwil_GK12738] or LOC6640733 [Dwil_GK15954] or GstE14 [Dwil_GK17977] or GstT3 [Dwil_GK19806] or LOC6645945 [Dwil_GK20355] or GstO1 [Dwil_GK20538] or GstE12 [Dwil_GK21654] or LOC6652301 [Dwil_GK22981] or LOC6652300 [Dwil_GK22982] or LOC6652299 [Dwil_GK22983] or GstE3 [Dwil_GK22984] or LOC6652296 [Dwil_GK22987] or LOC6652295 [Dwil_GK22988] or LOC6652292 [Dwil_GK22991] or GstE9 [Dwil_GK22992] or GstE11 [Dwil_GK23004] or GstE10 [Dwil_GK23233] or Mgstl [Dwil_GK25033] or GstT4 [Dwil_GK25235]

8. 2-(S-glutathionyl)acetyl-chloride:glutathione 2-(S-glutathionyl)acetyltransferase (MNXR44005_i), EC 2.5.1.18
   H(+) + Cl(-) + 2-(S-Glutathionyl)acetyl glutathione <=> glutathione + 2-(S-Glutathionyl)acetyl chloride  (intracellular)
   Genes: LOC6647125 [Dwil_GK11202] or LOC6646974 [Dwil_GK11204] or LOC6646973 [Dwil_GK11205] or Dwil_GK11206 or Dwil_GK11874 or LOC6647128 [Dwil_GK11878] or GstD11 [Dwil_GK11879] or gfzf [Dwil_GK12738] or LOC6640733 [Dwil_GK15954] or GstE14 [Dwil_GK17977] or GstT3 [Dwil_GK19806] or LOC6645945 [Dwil_GK20355] or GstO1 [Dwil_GK20538] or GstE12 [Dwil_GK21654] or LOC6652301 [Dwil_GK22981] or LOC6652300 [Dwil_GK22982] or LOC6652299 [Dwil_GK22983] or GstE3 [Dwil_GK22984] or LOC6652296 [Dwil_GK22987] or LOC6652295 [Dwil_GK22988] or LOC6652292 [Dwil_GK22991] or GstE9 [Dwil_GK22992] or GstE11 [Dwil_GK23004] or GstE10 [Dwil_GK23233] or Mgstl [Dwil_GK25033] or GstT4 [Dwil_GK25235]

9. 3,4-dihydro-3-hydroxy-4-S-glutathionyl bromobenzene glutathione-lyase (epoxide-forming) (MNXR42536_i), EC 2.5.1.18
   Bromobenzene-3,4-oxide + glutathione <=> 3,4-Dihydro-3-hydroxy-4-S-glutathionyl bromobenzene  (intracellular)
   Genes: LOC6647125 [Dwil_GK11202] or LOC6646974 [Dwil_GK11204] or LOC6646973 [Dwil_GK11205] or Dwil_GK11206 or Dwil_GK11874 or LOC6647128 [Dwil_GK11878] or GstD11 [Dwil_GK11879] or gfzf [Dwil_GK12738] or LOC6640733 [Dwil_GK15954] or GstE14 [Dwil_GK17977] or GstT3 [Dwil_GK19806] or LOC6645945 [Dwil_GK20355] or GstO1 [Dwil_GK20538] or GstE12 [Dwil_GK21654] or LOC6652301 [Dwil_GK22981] or LOC6652300 [Dwil_GK22982] or LOC6652299 [Dwil_GK22983] or GstE3 [Dwil_GK22984] or LOC6652296 [Dwil_GK22987] or LOC6652295 [Dwil_GK22988] or LOC6652292 [Dwil_GK22991] or GstE9 [Dwil_GK22992] or GstE11 [Dwil_GK23004] or GstE10 [Dwil_GK23233] or Mgstl [Dwil_GK25033] or GstT4 [Dwil_GK25235]

10. 1-nitro-7-glutathionyl-8-hydroxy-7,8-dihydronaphthalene glutathione-lyase (epoxide-forming) (MNXR42507_i), EC 2.5.1.18
   1-Nitronaphthalene-7,8-oxide + glutathione <=> 1-Nitro-7-glutathionyl-8-hydroxy-7,8-dihydronaphthalene  (intracellular)
   Genes: LOC6647125 [Dwil_GK11202] or LOC6646974 [Dwil_GK11204] or LOC6646973 [Dwil_GK11205] or Dwil_GK11206 or Dwil_GK11874 or LOC6647128 [Dwil_GK11878] or GstD11 [Dwil_GK11879] or gfzf [Dwil_GK12738] or LOC6640733 [Dwil_GK15954] or GstE14 [Dwil_GK17977] or GstT3 [Dwil_GK19806] or LOC6645945 [Dwil_GK20355] or GstO1 [Dwil_GK20538] or GstE12 [Dwil_GK21654] or LOC6652301 [Dwil_GK22981] or LOC6652300 [Dwil_GK22982] or LOC6652299 [Dwil_GK22983] or GstE3 [Dwil_GK22984] or LOC6652296 [Dwil_GK22987] or LOC6652295 [Dwil_GK22988] or LOC6652292 [Dwil_GK22991] or GstE9 [Dwil_GK22992] or GstE11 [Dwil_GK23004] or GstE10 [Dwil_GK23233] or Mgstl [Dwil_GK25033] or GstT4 [Dwil_GK25235]

11. 1-nitro-7-hydroxy-8-glutathionyl-7,8-dihydronaphthalene glutathione-lyase (epoxide-forming) (MNXR42506_i), EC 2.5.1.18
   1-Nitronaphthalene-7,8-oxide + glutathione <=> 1-Nitro-7-hydroxy-8-glutathionyl-7,8-dihydronaphthalene  (intracellular)
   Genes: LOC6647125 [Dwil_GK11202] or LOC6646974 [Dwil_GK11204] or LOC6646973 [Dwil_GK11205] or Dwil_GK11206 or Dwil_GK11874 or LOC6647128 [Dwil_GK11878] or GstD11 [Dwil_GK11879] or gfzf [Dwil_GK12738] or LOC6640733 [Dwil_GK15954] or GstE14 [Dwil_GK17977] or GstT3 [Dwil_GK19806] or LOC6645945 [Dwil_GK20355] or GstO1 [Dwil_GK20538] or GstE12 [Dwil_GK21654] or LOC6652301 [Dwil_GK22981] or LOC6652300 [Dwil_GK22982] or LOC6652299 [Dwil_GK22983] or GstE3 [Dwil_GK22984] or LOC6652296 [Dwil_GK22987] or LOC6652295 [Dwil_GK22988] or LOC6652292 [Dwil_GK22991] or GstE9 [Dwil_GK22992] or GstE11 [Dwil_GK23004] or GstE10 [Dwil_GK23233] or Mgstl [Dwil_GK25033] or GstT4 [Dwil_GK25235]

12. 1-nitro-5-hydroxy-6-glutathionyl-5,6-dihydronaphthalene glutathione-lyase (epoxide-forming) (MNXR42508_i), EC 2.5.1.18
   1-Nitronaphthalene-5,6-oxide + glutathione <=> 1-Nitro-5-hydroxy-6-glutathionyl-5,6-dihydronaphthalene  (intracellular)
   Genes: LOC6647125 [Dwil_GK11202] or LOC6646974 [Dwil_GK11204] or LOC6646973 [Dwil_GK11205] or Dwil_GK11206 or Dwil_GK11874 or LOC6647128 [Dwil_GK11878] or GstD11 [Dwil_GK11879] or gfzf [Dwil_GK12738] or LOC6640733 [Dwil_GK15954] or GstE14 [Dwil_GK17977] or GstT3 [Dwil_GK19806] or LOC6645945 [Dwil_GK20355] or GstO1 [Dwil_GK20538] or GstE12 [Dwil_GK21654] or LOC6652301 [Dwil_GK22981] or LOC6652300 [Dwil_GK22982] or LOC6652299 [Dwil_GK22983] or GstE3 [Dwil_GK22984] or LOC6652296 [Dwil_GK22987] or LOC6652295 [Dwil_GK22988] or LOC6652292 [Dwil_GK22991] or GstE9 [Dwil_GK22992] or GstE11 [Dwil_GK23004] or GstE10 [Dwil_GK23233] or Mgstl [Dwil_GK25033] or GstT4 [Dwil_GK25235]

13. 1-nitro-5-glutathionyl-6-hydroxy-5,6-dihydronaphthalene glutathione-lyase (epoxide-forming) (MNXR42509_i), EC 2.5.1.18
   1-Nitronaphthalene-5,6-oxide + glutathione <=> 1-Nitro-5-glutathionyl-6-hydroxy-5,6-dihydronaphthalene  (intracellular)
   Genes: LOC6647125 [Dwil_GK11202] or LOC6646974 [Dwil_GK11204] or LOC6646973 [Dwil_GK11205] or Dwil_GK11206 or Dwil_GK11874 or LOC6647128 [Dwil_GK11878] or GstD11 [Dwil_GK11879] or gfzf [Dwil_GK12738] or LOC6640733 [Dwil_GK15954] or GstE14 [Dwil_GK17977] or GstT3 [Dwil_GK19806] or LOC6645945 [Dwil_GK20355] or GstO1 [Dwil_GK20538] or GstE12 [Dwil_GK21654] or LOC6652301 [Dwil_GK22981] or LOC6652300 [Dwil_GK22982] or LOC6652299 [Dwil_GK22983] or GstE3 [Dwil_GK22984] or LOC6652296 [Dwil_GK22987] or LOC6652295 [Dwil_GK22988] or LOC6652292 [Dwil_GK22991] or GstE9 [Dwil_GK22992] or GstE11 [Dwil_GK23004] or GstE10 [Dwil_GK23233] or Mgstl [Dwil_GK25033] or GstT4 [Dwil_GK25235]

14. glutathione-S-transferase (MNXR61138_i), EC 2.5.1.18
   glutathione + aflatoxin B1 exo-8,9-epoxide <=> Aflatoxin B1exo-8,9-epoxide-GSH  (intracellular)
   Genes: LOC6647125 [Dwil_GK11202] or LOC6646974 [Dwil_GK11204] or LOC6646973 [Dwil_GK11205] or Dwil_GK11206 or Dwil_GK11874 or LOC6647128 [Dwil_GK11878] or GstD11 [Dwil_GK11879] or gfzf [Dwil_GK12738] or LOC6640733 [Dwil_GK15954] or GstE14 [Dwil_GK17977] or GstT3 [Dwil_GK19806] or LOC6645945 [Dwil_GK20355] or GstO1 [Dwil_GK20538] or GstE12 [Dwil_GK21654] or LOC6652301 [Dwil_GK22981] or LOC6652300 [Dwil_GK22982] or LOC6652299 [Dwil_GK22983] or GstE3 [Dwil_GK22984] or LOC6652296 [Dwil_GK22987] or LOC6652295 [Dwil_GK22988] or LOC6652292 [Dwil_GK22991] or GstE9 [Dwil_GK22992] or GstE11 [Dwil_GK23004] or GstE10 [Dwil_GK23233] or Mgstl [Dwil_GK25033] or GstT4 [Dwil_GK25235]

15. 7,8-dihydro-7-hydroxy-8-S-glutathionyl-benzo[a]pyrene hydrolase (MNXR42544_i), EC 2.5.1.18
   H2O + 7,8-Dihydro-7-hydroxy-8-S-glutathionyl-benzo[a]pyrene <=> Benzo[a]pyrene-7,8-diol + glutathione  (intracellular)
   Genes: LOC6647125 [Dwil_GK11202] or LOC6646974 [Dwil_GK11204] or LOC6646973 [Dwil_GK11205] or Dwil_GK11206 or Dwil_GK11874 or LOC6647128 [Dwil_GK11878] or GstD11 [Dwil_GK11879] or gfzf [Dwil_GK12738] or LOC6640733 [Dwil_GK15954] or GstE14 [Dwil_GK17977] or GstT3 [Dwil_GK19806] or LOC6645945 [Dwil_GK20355] or GstO1 [Dwil_GK20538] or GstE12 [Dwil_GK21654] or LOC6652301 [Dwil_GK22981] or LOC6652300 [Dwil_GK22982] or LOC6652299 [Dwil_GK22983] or GstE3 [Dwil_GK22984] or LOC6652296 [Dwil_GK22987] or LOC6652295 [Dwil_GK22988] or LOC6652292 [Dwil_GK22991] or GstE9 [Dwil_GK22992] or GstE11 [Dwil_GK23004] or GstE10 [Dwil_GK23233] or Mgstl [Dwil_GK25033] or GstT4 [Dwil_GK25235]

16. 4,5-dihydro-4-hydroxy-5-S-glutathionyl-benzo[a]pyrene glutathione-lyase (epoxide-forming) (MNXR42543_i), EC 2.5.1.18
   glutathione + Benzo[a]pyrene-4,5-oxide <=> 4,5-Dihydro-4-hydroxy-5-S-glutathionyl-benzo[a]pyrene  (intracellular)
   Genes: LOC6647125 [Dwil_GK11202] or LOC6646974 [Dwil_GK11204] or LOC6646973 [Dwil_GK11205] or Dwil_GK11206 or Dwil_GK11874 or LOC6647128 [Dwil_GK11878] or GstD11 [Dwil_GK11879] or gfzf [Dwil_GK12738] or LOC6640733 [Dwil_GK15954] or GstE14 [Dwil_GK17977] or GstT3 [Dwil_GK19806] or LOC6645945 [Dwil_GK20355] or GstO1 [Dwil_GK20538] or GstE12 [Dwil_GK21654] or LOC6652301 [Dwil_GK22981] or LOC6652300 [Dwil_GK22982] or LOC6652299 [Dwil_GK22983] or GstE3 [Dwil_GK22984] or LOC6652296 [Dwil_GK22987] or LOC6652295 [Dwil_GK22988] or LOC6652292 [Dwil_GK22991] or GstE9 [Dwil_GK22992] or GstE11 [Dwil_GK23004] or GstE10 [Dwil_GK23233] or Mgstl [Dwil_GK25033] or GstT4 [Dwil_GK25235]

17. (1S)-hydroxy-(2S)-glutathionyl-1,2-dihydronaphthalene glutathione-lyase (epoxide-forming) (MNXR42496_i), EC 2.5.1.18
   (1S,2R)-Naphthalene 1,2-oxide + glutathione <=> (1S)-Hydroxy-(2S)-glutathionyl-1,2-dihydronaphthalene  (intracellular)
   Genes: LOC6647125 [Dwil_GK11202] or LOC6646974 [Dwil_GK11204] or LOC6646973 [Dwil_GK11205] or Dwil_GK11206 or Dwil_GK11874 or LOC6647128 [Dwil_GK11878] or GstD11 [Dwil_GK11879] or gfzf [Dwil_GK12738] or LOC6640733 [Dwil_GK15954] or GstE14 [Dwil_GK17977] or GstT3 [Dwil_GK19806] or LOC6645945 [Dwil_GK20355] or GstO1 [Dwil_GK20538] or GstE12 [Dwil_GK21654] or LOC6652301 [Dwil_GK22981] or LOC6652300 [Dwil_GK22982] or LOC6652299 [Dwil_GK22983] or GstE3 [Dwil_GK22984] or LOC6652296 [Dwil_GK22987] or LOC6652295 [Dwil_GK22988] or LOC6652292 [Dwil_GK22991] or GstE9 [Dwil_GK22992] or GstE11 [Dwil_GK23004] or GstE10 [Dwil_GK23233] or Mgstl [Dwil_GK25033] or GstT4 [Dwil_GK25235]

18. (1R)-glutathionyl-(2R)-hydroxy-1,2-dihydronaphthalene glutathione-lyase (epoxide-forming) (MNXR42495_i), EC 2.5.1.18
   (1S,2R)-Naphthalene 1,2-oxide + glutathione <=> (1R)-Glutathionyl-(2R)-hydroxy-1,2-dihydronaphthalene  (intracellular)
   Genes: LOC6647125 [Dwil_GK11202] or LOC6646974 [Dwil_GK11204] or LOC6646973 [Dwil_GK11205] or Dwil_GK11206 or Dwil_GK11874 or LOC6647128 [Dwil_GK11878] or GstD11 [Dwil_GK11879] or gfzf [Dwil_GK12738] or LOC6640733 [Dwil_GK15954] or GstE14 [Dwil_GK17977] or GstT3 [Dwil_GK19806] or LOC6645945 [Dwil_GK20355] or GstO1 [Dwil_GK20538] or GstE12 [Dwil_GK21654] or LOC6652301 [Dwil_GK22981] or LOC6652300 [Dwil_GK22982] or LOC6652299 [Dwil_GK22983] or GstE3 [Dwil_GK22984] or LOC6652296 [Dwil_GK22987] or LOC6652295 [Dwil_GK22988] or LOC6652292 [Dwil_GK22991] or GstE9 [Dwil_GK22992] or GstE11 [Dwil_GK23004] or GstE10 [Dwil_GK23233] or Mgstl [Dwil_GK25033] or GstT4 [Dwil_GK25235]

19. (1R)-hydroxy-(2R)-glutathionyl-1,2-dihydronaphthalene glutathione-lyase (epoxide-forming) (MNXR42494_i), EC 2.5.1.18
   (1R,2S)-naphthalene 1,2-oxide + glutathione <=> (1R)-Hydroxy-(2R)-glutathionyl-1,2-dihydronaphthalene  (intracellular)
   Genes: LOC6647125 [Dwil_GK11202] or LOC6646974 [Dwil_GK11204] or LOC6646973 [Dwil_GK11205] or Dwil_GK11206 or Dwil_GK11874 or LOC6647128 [Dwil_GK11878] or GstD11 [Dwil_GK11879] or gfzf [Dwil_GK12738] or LOC6640733 [Dwil_GK15954] or GstE14 [Dwil_GK17977] or GstT3 [Dwil_GK19806] or LOC6645945 [Dwil_GK20355] or GstO1 [Dwil_GK20538] or GstE12 [Dwil_GK21654] or LOC6652301 [Dwil_GK22981] or LOC6652300 [Dwil_GK22982] or LOC6652299 [Dwil_GK22983] or GstE3 [Dwil_GK22984] or LOC6652296 [Dwil_GK22987] or LOC6652295 [Dwil_GK22988] or LOC6652292 [Dwil_GK22991] or GstE9 [Dwil_GK22992] or GstE11 [Dwil_GK23004] or GstE10 [Dwil_GK23233] or Mgstl [Dwil_GK25033] or GstT4 [Dwil_GK25235]

20. UDP-glucuronate beta-D-glucuronosyltransferase (MNXR60363_i), EC 2.4.1.17
   H(+) + UDP + Urochloralic acid <=> 2,2,2-trichloroethanol + UDP-alpha-D-glucuronate(3-)  (intracellular)
   Genes: Ugt316A1 [Dwil_GK12526] or Ugt35A1 [Dwil_GK13275] or Ugt304A1 [Dwil_GK13276] or LOC6651062 [Dwil_GK13277] or Ugt302K1 [Dwil_GK13278] or Dwil_GK13279 or Ugt303A1 [Dwil_GK14001] or LOC6650083 [Dwil_GK14003] or LOC6650084 [Dwil_GK14004] or Ugt36D1 [Dwil_GK14592] or Ugt36E1 [Dwil_GK14593] or LOC6642674 [Dwil_GK14742] or LOC6642673 [Dwil_GK14743] or Ugt301D1 [Dwil_GK15553] or Ugt49C1 [Dwil_GK15803] or Ugt49B1 [Dwil_GK15804] or Ugt37C2 [Dwil_GK18234] or Ugt37E1 [Dwil_GK18235] or Ugt37D1 [Dwil_GK18237] or Ugt317A1 [Dwil_GK21429] or Ugt307A1 [Dwil_GK24294]

21. trichloroethanol:NAD+ oxidoreductase (MNXR17153_i), EC 1.1.1.1
   H2O + 2,2,2-trichloroethanol + NAD(+) <=> H(+) + NADH(2-) + chloral hydrate  (intracellular)
   Genes: Fdh [Dwil_GK13286] or LOC6643501 [Dwil_GK18290]

22. R09426 (MNXR61142_i), EC 2.4.1.17
   H(+) + 4-(Methylnitrosamino)-1-(3-pyridyl)-1-butanol glucuronide + UDP <=> 4-(Methylnitrosamino)-1-(3-pyridyl)-1-butanol + UDP-alpha-D-glucuronate(3-)  (intracellular)
   Genes: Ugt316A1 [Dwil_GK12526] or Ugt35A1 [Dwil_GK13275] or Ugt304A1 [Dwil_GK13276] or LOC6651062 [Dwil_GK13277] or Ugt302K1 [Dwil_GK13278] or Dwil_GK13279 or Ugt303A1 [Dwil_GK14001] or LOC6650083 [Dwil_GK14003] or LOC6650084 [Dwil_GK14004] or Ugt36D1 [Dwil_GK14592] or Ugt36E1 [Dwil_GK14593] or LOC6642674 [Dwil_GK14742] or LOC6642673 [Dwil_GK14743] or Ugt301D1 [Dwil_GK15553] or Ugt49C1 [Dwil_GK15803] or Ugt49B1 [Dwil_GK15804] or Ugt37C2 [Dwil_GK18234] or Ugt37E1 [Dwil_GK18235] or Ugt37D1 [Dwil_GK18237] or Ugt317A1 [Dwil_GK21429] or Ugt307A1 [Dwil_GK24294]

23. R09427 (MNXR61143_i), EC 2.4.1.17
   UDP + NNAL-N-glucuronide <=> 4-(Methylnitrosamino)-1-(3-pyridyl)-1-butanol + UDP-alpha-D-glucuronate(3-)  (intracellular)
   Genes: Ugt316A1 [Dwil_GK12526] or Ugt35A1 [Dwil_GK13275] or Ugt304A1 [Dwil_GK13276] or LOC6651062 [Dwil_GK13277] or Ugt302K1 [Dwil_GK13278] or Dwil_GK13279 or Ugt303A1 [Dwil_GK14001] or LOC6650083 [Dwil_GK14003] or LOC6650084 [Dwil_GK14004] or Ugt36D1 [Dwil_GK14592] or Ugt36E1 [Dwil_GK14593] or LOC6642674 [Dwil_GK14742] or LOC6642673 [Dwil_GK14743] or Ugt301D1 [Dwil_GK15553] or Ugt49C1 [Dwil_GK15803] or Ugt49B1 [Dwil_GK15804] or Ugt37C2 [Dwil_GK18234] or Ugt37E1 [Dwil_GK18235] or Ugt37D1 [Dwil_GK18237] or Ugt317A1 [Dwil_GK21429] or Ugt307A1 [Dwil_GK24294]

24. 1,2-Dihydronaphthalene-1,2-diol dehydrogenase (MNXR17070_i), EC 1.3.1.20
   H(+) + NADPH + naphthalene-1,2-diol <=> (1R,2S)-1,2-dihydronaphthalene-1,2-diol + NADP(+)  (intracellular)
   Genes: LOC6641897 [Dwil_GK14982]

Genes: LOC6647125, LOC6646974, LOC6646973, Dwil_GK11206, Dwil_GK11874, LOC6647128, GstD11, gfzf, LOC6640733, GstE14, GstT3, LOC6645945, GstO1, GstE12, LOC6652301, LOC6652300, LOC6652299, GstE3, LOC6652296, LOC6652295, LOC6652292, GstE9, GstE11, GstE10, Mgstl, GstT4, Ugt316A1, Ugt35A1, Ugt304A1, LOC6651062, Ugt302K1, Dwil_GK13279, Ugt303A1, LOC6650083, LOC6650084, Ugt36D1, Ugt36E1, LOC6642674, LOC6642673, Ugt301D1, Ugt49C1, Ugt49B1, Ugt37C2, Ugt37E1, Ugt37D1, Ugt317A1, Ugt307A1, Fdh, LOC6643501, LOC6641897